# RNA biosynthesis > RNA polymerase II-dependent transcription > transcription co-activation > MEDIATOR complex > middle module > component MED4

Organism: Triticum dicoccoides
Source: MapMan bin assignment (PLAZA 5.0)

Genes assigned to this bin (2):
- LOC119311367 (mediator of RNA polymerase II transcription subunit 4-like)
- TRIDC5AG048960

Identifier: 15.3.4.4.2.1
Parent bin: RNA biosynthesis > RNA polymerase II-dependent transcription > transcription co-activation > MEDIATOR complex > middle module
